L-arginine biosynthesis in Roseateles aquatilis

Class: Amino-acid biosynthesis. Proteins placed by automatic annotation (unreviewed entries).

Sub-pathway: N(2)-acetyl-L-ornithine from L-glutamate
Step 1 of 4: amino-acid N-acetyltransferase (EC 2.3.1.1). Genes: argA (CDN99_01785, A0A246JKY3)
  L-glutamate + acetyl-CoA = N-acetyl-L-glutamate + CoA + H(+) [RHEA:24292]
Step 1 of 4: amino-acid N-acetyltransferase (EC 2.3.1.1); glutamate N-acetyltransferase (EC 2.3.1.35). Genes: argJ (CDN99_04040, A0A246JLW6)
  L-glutamate + acetyl-CoA = N-acetyl-L-glutamate + CoA + H(+) [RHEA:24292]
  N(2)-acetyl-L-ornithine + L-glutamate = N-acetyl-L-glutamate + L-ornithine [RHEA:15349]
Step 3 of 4: N-acetyl-gamma-glutamyl-phosphate reductase (EC 1.2.1.38). Genes: argC (CDN99_23215, A0A246IYH0)
  N-acetyl-L-glutamate 5-semialdehyde + phosphate + NADP(+) = N-acetyl-L-glutamyl 5-phosphate + NADPH + H(+) [RHEA:21588]
Step 4 of 4: acetylornithine transaminase (EC 2.6.1.11). Genes: argD (CDN99_14775, A0A246J879)
  N(2)-acetyl-L-ornithine + 2-oxoglutarate = N-acetyl-L-glutamate 5-semialdehyde + L-glutamate [RHEA:18049]

Sub-pathway: carbamoyl phosphate from bicarbonate
Step 1 of 1: carbamoyl-phosphate synthase (glutamine-hydrolyzing) (EC 6.3.5.5). Genes: carA (CDN99_06295, A0A246JIB0)
  hydrogencarbonate + L-glutamine + 2 ATP + H2O = carbamoyl phosphate + L-glutamate + 2 ADP + phosphate + 2 H(+) [RHEA:18633]
  L-glutamine + H2O = L-glutamate + NH4(+) [RHEA:15889]
Step 1 of 1: carbamoyl-phosphate synthase (glutamine-hydrolyzing) (EC 6.3.5.5); carbamoyl-phosphate synthase (ammonia) (EC 6.3.4.16). Genes: carB (CDN99_06300, A0A246JHG8)
  hydrogencarbonate + L-glutamine + 2 ATP + H2O = carbamoyl phosphate + L-glutamate + 2 ADP + phosphate + 2 H(+) [RHEA:18633]
  hydrogencarbonate + NH4(+) + 2 ATP = carbamoyl phosphate + 2 ADP + phosphate + 2 H(+) [RHEA:18029]

Sub-pathway: L-arginine from L-ornithine and carbamoyl phosphate
Step 1 of 3: ornithine carbamoyltransferase (EC 2.1.3.3). Genes: argF (CDN99_14770, A0A246J869)
  carbamoyl phosphate + L-ornithine = L-citrulline + phosphate + H(+) [RHEA:19513]
Step 2 of 3: argininosuccinate synthase (EC 6.3.4.5). Genes: argG (CDN99_26645, A0A246ISL3)
  L-citrulline + L-aspartate + ATP = 2-(N(omega)-L-arginino)succinate + AMP + diphosphate + H(+) [RHEA:10932]
Step 3 of 3: argininosuccinate lyase (EC 4.3.2.1). Genes: argH (CDN99_14375, A0A246J815)
  2-(N(omega)-L-arginino)succinate = fumarate + L-arginine [RHEA:24020]
